Selenocysteinyl-tRNA(Sec) biosynthesis in Vibrio gigantis

Class: Aminoacyl-tRNA biosynthesis. Proteins placed by automatic annotation (unreviewed entries).

Sub-pathway: L-seryl-tRNA(Sec) from L-serine and tRNA(Sec)
Step 1 of 1: serine--tRNA ligase (EC 6.1.1.11). Genes: serS (F4W18_17530, A0A5M9NHS0)
  tRNA(Ser) + L-serine + ATP = L-seryl-tRNA(Ser) + AMP + diphosphate + H(+) [RHEA:12292]
  tRNA(Sec) + L-serine + ATP = L-seryl-tRNA(Sec) + AMP + diphosphate + H(+) [RHEA:42580]
